Organism: Phycomyces blakesleeanus NRRL 1555(-). Proteins placed by automatic annotation (unreviewed entries).

Sub-pathway: L-valine from pyruvate
Step 1 of 4: acetolactate synthase (EC 2.2.1.6). Genes: PHYBLDRAFT_57297 (A0A162NB69)
  2 pyruvate + H(+) = (2S)-2-acetolactate + CO2 [RHEA:25249]
Step 3 of 4: dihydroxy-acid dehydratase (EC 4.2.1.9). Genes: PHYBLDRAFT_31138 (A0A162NBE3), PHYBLDRAFT_176972 (A0A167PCB8)
  (2R,3R)-2,3-dihydroxy-3-methylpentanoate = (S)-3-methyl-2-oxopentanoate + H2O [RHEA:27694]
  (2R)-2,3-dihydroxy-3-methylbutanoate = 3-methyl-2-oxobutanoate + H2O [RHEA:24809]

Not placed at a step:
Other members. Genes: PHYBLDRAFT_186453 (A0A162XLY4), PHYBLDRAFT_100497 (A0A167NQ90)

Pathway: L-valine biosynthesis (amino-acid biosynthesis) in Phycomyces blakesleeanus NRRL 1555(-).
